One subsystem of EMBL GEMs Spirosoma rigui KCTC 12531, a genome-scale metabolic model of Spirosoma rigui KCTC 12531: 5 reactions and 6 genes.
The model file names no subsystems; reactions are grouped by the subsystem or pathway that their identifiers have in BiGG, VMH, KEGG or MetaCyc, so a group may be only a fragment of its pathway.

- Dihydroxyacetone phosphate => Methylglyoxal + Phosphate in the cytosol. Methylglyoxal synthase (EC 4.2.3.3), encoded by WP_080239217.1 (can also be spontaneous).
- H+ + Methylglyoxal + NADPH => Acetol + NADP+ in the cytosol. Aldose reductase (methylglyoxal) (EC 1.1.1.-), encoded by B5M14_RS10370 [WP_080238877_1].
- H+ + Methylglyoxal + NADPH => L-Lactaldehyde + NADP+ in the cytosol. L-Lactaldehyde:NADP+ 1-oxidoreductase (EC 1.2.1.49), encoded by WP_080239914.1.
- Reduced glutathione + Methylglyoxal => (R)-S-Lactoylglutathione in the cytosol. Lactoylglutathione lyase (EC 4.4.1.5), encoded by B5M14_RS04555 [WP_080237581_1] or B5M14_RS18125 [WP_080240265_1].
- H2O + (R)-S-Lactoylglutathione => Reduced glutathione + H+ + D-Lactate in the cytosol. Hydroxyacylglutathione hydrolase (EC 3.1.2.6), encoded by B5M14_RS21615 [WP_080241018_1].

Subsystem: Methylglyoxal Metabolism